Clusters of the STRING functional association network
Organism: Shigella boydii CDC 3083-94

Mostly uncharacterized, incl. Dimeric alpha-beta barrel, and Amino acid exporter protein, LeuE-type: ACD07977.1, ACD10137.1, ACD07011.1, ACD07757.1, crcB, ACD09457.1, ACD07783.1, ansP, ACD07642.1, ACD08254.1, ACD06711.1, ACD07215.1, mdtK, ACD09099.1, nudL, ACD10373.1, ACD09657.1, rluC, ymdB, ACD07474.1, rutR, ACD10140.1, ACD06894.1, ACD10168.1, lrp, ACD07530.1, ACD09378.1, ACD08906.1, argP, ACD10102.1, ACD07895.1, argO, mscS, elbB, asnC, rarD, ACD07088.1, rhtC, rhtB, ACD09409.1, ACD06989.1, ACD07336.1, ACD06643.1, ACD09918.1, ACD07711.1, ACD08395.1
Mixed, incl. Dimeric alpha-beta barrel, and Amino acid exporter protein, LeuE-type: ACD07977.1, ACD10137.1, ACD07011.1, ACD07757.1, crcB, ACD09457.1, ACD07783.1, ansP, ACD07642.1, ACD08254.1, ACD06711.1, ACD07215.1, mdtK, ymdB, ACD07474.1, ACD06894.1, ACD10168.1, lrp, ACD07530.1, ACD09378.1, ACD08906.1, argP, ACD07895.1, argO, mscS, asnC, rarD, ACD07088.1, rhtC, rhtB, ACD09409.1, ACD06989.1, ACD09918.1, ACD07711.1, ACD08395.1
Mixed, incl. AsnC-type HTH domain, and Amino acid exporter protein, LeuE-type: ACD10137.1, crcB, ACD09457.1, ymdB, ACD07474.1, ACD10168.1, lrp, ACD07530.1, ACD09378.1, ACD08906.1, argP, ACD07895.1, argO, mscS, asnC, rarD, ACD07088.1, rhtC, rhtB, ACD09409.1, ACD06989.1, ACD09918.1, ACD07711.1, ACD08395.1
Mixed, incl. Amino acid exporter protein, LeuE-type, and EamA-like transporter family: ACD09378.1, ACD08906.1, argP, ACD07895.1, argO, mscS, rarD, ACD07088.1, rhtC, rhtB, ACD09409.1, ACD06989.1
Mixed, incl. Homoserine/Threonine efflux protein, and Thioesterase superfamily: rarD, ACD07088.1, rhtC, rhtB, ACD09409.1, ACD06989.1
Mixed, incl. LysE type translocator, and Mechanosensitive ion channel MscS, conserved site: ACD08906.1, argP, ACD07895.1, argO, mscS
Mixed, incl. AsnC-type HTH domain, and Macro domain-like: ACD10137.1, crcB, ACD09457.1, ymdB, ACD07474.1, ACD10168.1, lrp, ACD07530.1, asnC, ACD09918.1
Mixed, incl. Macro domain-like, and AsnC-type HTH domain: ymdB, ACD07474.1, ACD10168.1, lrp, ACD07530.1
AsnC-type HTH domain, and Uncharacterised protein family UPF0012, conserved site: ACD10137.1, crcB, ACD09457.1, asnC, ACD09918.1
Mostly uncharacterized, incl. Glycine transporter, and Multi antimicrobial extrusion protein: ACD07977.1, ACD07011.1, ACD07757.1, ACD07783.1, ansP, ACD07642.1, ACD08254.1, ACD06711.1, ACD07215.1, mdtK, ACD06894.1
Mixed, incl. Glycine transporter, and Multi antimicrobial extrusion protein: ACD07977.1, ACD07011.1, ACD07757.1, ACD07783.1, mdtK, ACD06894.1
Mixed, incl. Glutathione S-transferase, N-terminal domain, and Amino acid permease, conserved site: ansP, ACD07642.1, ACD08254.1, ACD06711.1, ACD07215.1
Mostly uncharacterized, incl. Pseudouridine synthase, RluC/RluD, and Phosphate acyltransferases: ACD09099.1, nudL, ACD10373.1, ACD09657.1, rluC, rutR, ACD10140.1, ACD10102.1, elbB, ACD07336.1, ACD06643.1
Mixed, incl. Pseudouridine synthase, RluC/RluD, and Phosphate acyltransferases: rluC, rutR, ACD10140.1, elbB, ACD07336.1, ACD06643.1
Phospholipid transporter activity, and ABC transporter-like, conserved site: ACD06852.1, ACD09424.1, ACD08791.1, ttg2D, yrbB
Mixed, incl. NUDIX domain, and GTPase activity: ACD09099.1, nudL, ACD10373.1, ACD09657.1, ACD10102.1
Mixed, incl. ABC-type carbohydrate transporter activity, and ABC transporter, permease: cstA, ACD08778.1, ACD10106.1, mglB, mglA, ACD09565.1, ACD08814.1, mglC, araH, araG, araF, ACD08180.1, ACD09669.1, ACD07650.1, rbsA, xylR, xylH, xylG, xylF, ACD10299.1, ACD09898.1, rbsD, ACD09387.1, ACD07637.1, ACD09572.1, ACD10145.1, ACD08946.1, ACD08474.1
ABC-type carbohydrate transporter activity, and ABC transporter, permease: mglB, mglA, ACD09565.1, ACD08814.1, mglC, araH, araG, araF, rbsA, xylR, xylH, xylG, xylF, rbsD, ACD09387.1, ACD07637.1, ACD09572.1
ABC-type carbohydrate transporter activity, and ABC transporter, permease: mglB, mglA, ACD09565.1, ACD08814.1, mglC, rbsA, rbsD, ACD09387.1, ACD07637.1, ACD09572.1
ABC-type carbohydrate transporter activity, and Periplasmic binding protein: mglB, mglA, ACD09565.1, ACD08814.1, mglC
Branched-chain amino acid transport system / permease component, and ABC transporter: rbsA, rbsD, ACD09387.1, ACD07637.1, ACD09572.1
Selenoprotein, putative, and CstA, C-terminal domain: cstA, ACD08778.1, ACD10145.1, ACD08946.1, ACD08474.1
Mixed, incl. Organic phosphonate transport, and Quorum sensing: farR, ACD09651.1, ACD10213.1, malF, malE, ACD07280.1, ACD09634.1, ACD10307.1, livJ, livK, livH, livM, livG, livF, ACD08819.1, ugpB, ugpA, ugpE, ugpC, ACD09407.1, ACD09359.1, ACD06302.1, ACD07605.1, phnG, phnE, phnD, ACD09284.1, phnA, ACD07940.1, ACD09244.1
Mixed, incl. Leucine binding, and ABC-type maltose transporter activity: ACD09651.1, ACD10213.1, malF, malE, ACD07280.1, ACD09634.1, ACD10307.1, livJ, livK, livH, livM, livG, livF, ACD08819.1, ugpB, ugpA, ugpE, ugpC, ACD09407.1, ACD09359.1
Mixed, incl. Leucine binding, and ABC-type maltose transporter activity: malF, malE, ACD09634.1, livJ, livK, livH, livM, livG, livF, ACD08819.1, ugpB, ugpA, ugpE, ugpC, ACD09407.1
Glycerophosphodiester transmembrane transport, and Solute-binding family 1, conserved site: ugpB, ugpA, ugpE, ugpC, ACD09407.1
Branched-chain amino acid transport, and Leucine binding: livK, livH, livM, livG, livF
Mixed, incl. Cytosolic ribosome, and PEP-utilising enzyme, conserved site: ptsP, ptsO, rapZ, ptsN, yfiA
Mixed, incl. Organic phosphonate transport, and Thiazole synthase activity: farR, ACD06302.1, ACD07605.1, phnG, phnE, phnD, ACD09284.1, phnA, ACD07940.1, ACD09244.1
Organic phosphonate transport, and Organic phosphonate metabolic process: farR, ACD07605.1, phnG, phnE, phnD
Mixed, incl. Phosphate ion transport, and Ppx/GppA phosphatase: ppk, ppx, ACD09734.1, ACD06880.1, ACD06296.1, ACD08348.1, ACD09410.1, ACD08897.1, pitA, ACD10030.1, ACD10399.1, ACD09117.1, gppA, lpfD, pstS, pstC, pstA, pstB, phoU, ACD10497.1, ACD08812.1, ACD07408.1, ACD07069.1
Mixed, incl. Phosphate transport, and Ppx/GppA phosphatase: ppk, ppx, ACD08348.1, pitA, ACD10030.1, ACD10399.1, ACD09117.1, gppA, lpfD, pstS, pstC, pstA, pstB, phoU, ACD10497.1, ACD08812.1, ACD07408.1, ACD07069.1
Mixed, incl. Phosphate transport, and PRD domain: ACD08348.1, lpfD, pstS, pstC, pstA, pstB, phoU, ACD10497.1, ACD08812.1, ACD07408.1, ACD07069.1
Phosphate ion transmembrane transport, and Phosphate ion binding: ACD08348.1, pstS, pstC, pstA, pstB
Mixed, incl. Helicase activity: ACD09734.1, ACD06880.1, ACD06296.1, ACD09410.1, ACD08897.1
Mostly uncharacterized, incl. Ligase activity, forming phosphoric ester bonds, and Endoribonuclease L-PSP: aroP, ACD07509.1, ACD08006.1, ACD09030.1, ACD10248.1, ACD06555.1, ACD07022.1, ACD07925.1, ACD09873.1, ACD10450.1, ACD08993.1, ACD06411.1, ACD09241.1, ACD09621.1, ACD08323.1, ACD06647.1, ACD08950.1, ACD06318.1, ACD10526.1, ACD07562.1, ACD08287.1, yceI, ACD09693.1, ACD08870.1, pbpC, ACD09334.1, hcaT, ACD09602.1, ACD09809.1, ACD09327.1, ACD10347.1, ACD09879.1, ACD06517.1, ACD08937.1, ACD07327.1, ACD09025.1, ACD07928.1, ACD08407.1, fic, ACD08692.1, gntT, rtcA, rtcB, rtcR, ACD09053.1, ACD07600.1, ACD07482.1, dinD, ACD08351.1, ACD07166.1, ACD07880.1, ACD09617.1, kptA, ACD08931.1, ACD08484.1, ACD08319.1, ACD10220.1, pyrL, ACD09044.1
Mostly uncharacterized, incl. Ligase activity, forming phosphoric ester bonds, and Endoribonuclease L-PSP: aroP, ACD07509.1, ACD08006.1, ACD09030.1, ACD10248.1, ACD06555.1, ACD07022.1, ACD07925.1, ACD09873.1, ACD10450.1, ACD09241.1, ACD09621.1, ACD08323.1, ACD09693.1, hcaT, ACD09602.1, ACD09809.1, ACD09327.1, ACD09025.1, ACD07928.1, ACD08407.1, gntT, rtcA, rtcB, rtcR, ACD07600.1, ACD07482.1, dinD, ACD08351.1, ACD07166.1, ACD07880.1, ACD09617.1, kptA, ACD08931.1, ACD08484.1, ACD08319.1, ACD10220.1, pyrL, ACD09044.1
Mixed, incl. Ligase activity, forming phosphoric ester bonds, and Endoribonuclease L-PSP: ACD07509.1, ACD08006.1, ACD09030.1, ACD10248.1, ACD06555.1, ACD09241.1, ACD09621.1, ACD08323.1, ACD09693.1, ACD09025.1, ACD07928.1, ACD08407.1, rtcA, rtcB, rtcR, ACD09617.1, kptA, ACD08931.1, ACD08484.1, ACD08319.1, ACD10220.1, pyrL, ACD09044.1
Mixed, incl. Ligase activity, forming phosphoric ester bonds, and Nucleus: ACD06555.1, ACD09241.1, ACD09621.1, ACD08323.1, ACD09693.1, ACD09025.1, ACD07928.1, ACD08407.1, rtcA, rtcB, rtcR, ACD09617.1, kptA
Ligase activity, forming phosphoric ester bonds, and Nucleus: ACD06555.1, ACD09693.1, rtcA, rtcB, rtcR, kptA
